One subsystem of EMBL GEMs Clostridium glycyrrhizinilyticum JCM 13369, a genome-scale metabolic model of Clostridium glycyrrhizinilyticum JCM 13369: 61 reactions and 46 genes.
The model file names no subsystems; reactions are grouped by the subsystem or pathway that their identifiers have in BiGG, VMH, KEGG or MetaCyc, so a group may be only a fragment of its pathway.

- H+ [extracellular space] + 2-Phosphoglycolate [extracellular space] <=> 2-Phosphoglycolate [cytosol] + H+ [cytosol]. 2 Phosphoglycolate transport inout via proton symport, no gene assigned.
- L Arabinitol [extracellular space] <=> L Arabinitol [cytosol]. L arabinitol transport via passive diffusion, no gene assigned.
- 4-Aminobenzoate [extracellular space] <=> 4-Aminobenzoate [cytosol]. 4 aminobenzoate extracellular to cytosol, no gene assigned.
- Phosphoenolpyruvate [cytosol] + N-Acetyl-D-glucosamine [extracellular space] => N-Acetyl-D-glucosamine 6-phosphate [cytosol] + Pyruvate [cytosol]. N-Acetyl-D-glucosamine transport via PEP:Pyr PTS, encoded by nagE [WP_054705350_1].
- N-Acetyl-D-mannosamine [extracellular space] + H+ [extracellular space] => N-Acetyl-D-mannosamine [cytosol] + H+ [cytosol]. N acetyl D mannosamine proton symport, no gene assigned.
- AMP [extracellular space] + H+ [extracellular space] <=> AMP [cytosol] + H+ [cytosol]. AMP transport inout via proton symport, no gene assigned.
- L-Arabinose [extracellular space] + H+ [extracellular space] <=> L-Arabinose [cytosol] + H+ [cytosol]. L-arabinose transport via proton symport, encoded by ACZ42O_RS07595 [WP_054703632_1].
- ATP [cytosol] + Calcium [cytosol] + H2O [cytosol] => ADP [cytosol] + H+ [cytosol] + Phosphate [cytosol] + Calcium [extracellular space]. Calcium efflux  via ABC system (EC 3.6.3, 3.6.3.8), encoded by ACZ42O_RS09325 [WP_009266031_1].
- ATP [cytosol] + Cadmium [cytosol] + H2O [cytosol] => ADP [cytosol] + H+ [cytosol] + Phosphate [cytosol] + Cadmium [extracellular space]. Cadmium transport out via ABC system (EC 3.6.3.46), encoded by ACZ42O_RS12350 [WP_009268027_1] or ACZ42O_RS00145 [WP_054705494_1].
- Phosphoenolpyruvate [cytosol] + Cellobiose [extracellular space] => Pyruvate [periplasm] + 6pgg c [cytosol]. Cellobiose transport via PEP:Pyr PTS, no gene assigned.
- Citrate [extracellular space] + H+ [extracellular space] + Nickel [extracellular space] => Citrate [cytosol] + H+ [cytosol] + Nickel [cytosol]. Citrate transport in via Ni complex, no gene assigned.
- ATP [cytosol] + H2O [cytosol] + Co2+ [extracellular space] => ADP [cytosol] + Co2+ [cytosol] + H+ [cytosol] + Phosphate [cytosol]. Cobalt transport via ABC system, encoded by (ACZ42O_RS13515 [WP_009266618_1] and ACZ42O_RS13505 [WP_022152202_1] and ACZ42O_RS13510 [WP_054704985_1]) or (ACZ42O_RS06490 [WP_009267608_1] and cbiQ [WP_054703256_1] and ACZ42O_RS06500 [WP_054703257_1]).
- CoA [extracellular space] <=> CoA [cytosol]. COAt, no gene assigned.
- Cytosine [extracellular space] + H+ [extracellular space] => Cytosine [cytosol] + H+ [cytosol]. Cytosine transport in via proton symport, no gene assigned.
- ATP [cytosol] + Cu2+ [cytosol] + H2O [cytosol] => ADP [cytosol] + H+ [cytosol] + Phosphate [cytosol] + Cu2+ [extracellular space]. Copper export via ATPase (EC 3.6.3.4), encoded by ACZ42O_RS00145 [WP_054705494_1].
- Cys-Gly [extracellular space] + H+ [extracellular space] => Cys-Gly [cytosol] + H+ [cytosol]. Cys Gly transport in via symport, no gene assigned.
- H+ [extracellular space] + Diacetyl [cytosol] => H+ [cytosol] + Diacetyl [extracellular space]. Diacetyl transport out via proton antiport, no gene assigned.
- D-Alanine [extracellular space] + H+ [extracellular space] <=> D-Alanine [cytosol] + H+ [cytosol]. D-alanine transport via proton symport, encoded by ACZ42O_RS02220 [WP_054704081_1] or ACZ42O_RS04280 [WP_054704381_1].
- Dodecanoate (n-C12:0) [periplasm] + H+ [periplasm] => Dodecanoate (n-C12:0) [cytosol] + H+ [cytosol]. Dodecanoate transport via proton symport, no gene assigned.
- H+ [extracellular space] + D-Serine [extracellular space] <=> H+ [cytosol] + D-Serine [cytosol]. D-serine transport via proton symport, encoded by ACZ42O_RS02220 [WP_054704081_1].
- ATP [cytosol] + H2O [cytosol] + Fe2+ [extracellular space] => ADP [cytosol] + Fe2+ [cytosol] + H+ [cytosol] + Phosphate [cytosol]. Iron (II) transport via ABC system, encoded by obgE [WP_054704712_1] or WP_054705313.1.
- Phosphoenolpyruvate [cytosol] + Galactitol [extracellular space] => Galactitol 1-phosphate [cytosol] + Pyruvate [cytosol]. Galactitol transport via PEP:Pyr PTS, no gene assigned.
- H+ [extracellular space] + D Gluconate [extracellular space] => H+ [cytosol] + D Gluconate [cytosol]. D gluconate transport via proton symport, no gene assigned.
- ATP [cytosol] + H2O [cytosol] + L-Glutamate [extracellular space] => ADP [cytosol] + L-Glutamate [cytosol] + H+ [cytosol] + Phosphate [cytosol]. L-glutamate transport via ABC system (EC 3.6.3.21), encoded by ACZ42O_RS13095 [WP_009268159_1] and ACZ42O_RS13100 [WP_009268160_1].
- L-Glutamate [extracellular space] + H+ [extracellular space] <=> L-Glutamate [cytosol] + H+ [cytosol]. L glutamate transport via proton symport  reversible, encoded by ACZ42O_RS10265 [WP_022150911_1].
- ATP [cytosol] + H2O [cytosol] + Beta-1,3/1,4-glucan (Barley, n=6, Glc beta1->3,4 Glc) [extracellular space] => ADP [cytosol] + H+ [cytosol] + Phosphate [cytosol] + Beta-1,3/1,4-glucan (Barley, n=6, Glc beta1->3,4 Glc) [cytosol]. Glucan transport via ATP transporter, no gene assigned.
- ATP [cytosol] + H2O [cytosol] + Beta-1,3/1,4-glucan (Barley, n=4, Glc beta1->3,4 Glc) [extracellular space] => ADP [cytosol] + H+ [cytosol] + Phosphate [cytosol] + Beta-1,3/1,4-glucan (Barley, n=4, Glc beta1->3,4 Glc) [cytosol]. Glucan transport via ATP transporter, no gene assigned.
- L-Glutamate [extracellular space] + Sodium [extracellular space] => L-Glutamate [cytosol] + Sodium [cytosol]. Na+/glutamate symport, encoded by ACZ42O_RS10265 [WP_022150911_1].
- Glycine betaine [extracellular space] + H+ [extracellular space] <=> Glycine betaine [cytosol] + H+ [cytosol]. Glycine betaine transport via proton symport, reversible, no gene assigned.
- Indole 3 acetaldehyde [cytosol] <=> Indole 3 acetaldehyde [extracellular space]. Indoleacetaldehyde transport  extracellular, no gene assigned.
- H+ [extracellular space] + L-Isoleucine [extracellular space] <=> H+ [cytosol] + L-Isoleucine [cytosol]. L isoleucine reversible transport via proton symport, encoded by brnQ [WP_054705304_1] or (ACZ42O_RS11875 [WP_009268680_1] and ACZ42O_RS11880 [WP_009268681_1]).
- ATP [cytosol] + H2O [cytosol] + Lactose [extracellular space] => ADP [cytosol] + H+ [cytosol] + Lactose [cytosol] + Phosphate [cytosol]. Lactose transport via ABC system (import), encoded by ACZ42O_RS03325 [WP_009267305_1] and ACZ42O_RS03315 [WP_054703493_1] and ACZ42O_RS03320 [WP_054703495_1].
- H+ [extracellular space] + L-Leucine [extracellular space] <=> H+ [cytosol] + L-Leucine [cytosol]. L leucine reversible transport via proton symport, encoded by brnQ [WP_054705304_1] or (ACZ42O_RS11875 [WP_009268680_1] and ACZ42O_RS11880 [WP_009268681_1]).
- ATP [cytosol] + H2O [cytosol] + Laminaribiose [extracellular space] => ADP [cytosol] + H+ [cytosol] + Phosphate [cytosol] + Laminaribiose [cytosol]. Laminoribiose transport via ABC-transporter, no gene assigned.
- L-Lactate [cytosol] + Sodium [cytosol] + 2 H+ [extracellular space] + L-Malate [extracellular space] => 2 H+ [cytosol] + L-Malate [cytosol] + L-Lactate [extracellular space] + Sodium [extracellular space]. Malate HNa lactate antiporter, encoded by WP_054703535.1.
- ATP [cytosol] + H2O [cytosol] + Maltose [extracellular space] => ADP [cytosol] + H+ [cytosol] + Maltose [cytosol] + Phosphate [cytosol]. Maltose transport via ABC system (EC 3.6.3.19), encoded by WP_054704218.1 and ACZ42O_RS08870 [WP_054704224_1] and WP_083460805.1.
- ATP [cytosol] + H2O [cytosol] + Maltotriose [extracellular space] => ADP [cytosol] + H+ [cytosol] + Maltotriose [cytosol] + Phosphate [cytosol]. Maltotriose transport via ABC system (EC 3.6.3), no gene assigned.
- H+ [extracellular space] + D-Mannose 6-phosphate [extracellular space] <=> H+ [cytosol] + D-Mannose 6-phosphate [cytosol]. MAN6P transport inout via proton symport, no gene assigned.
- Magnesium [extracellular space] => Magnesium [cytosol]. Magnesium transport in/out via permease (no H+), encoded by mgtE [WP_054703048_1].
- H+ [periplasm] + Undecaprenyl diphosphate galactose-rhamnose-mannose-abequose-acetyl [cytosol] => H+ [cytosol] + Undecaprenyl diphosphate galactose-rhamnose-mannose-abequose-acetyl [periplasm]. O-antigen unit (O5) translocase, no gene assigned.
- Undecaprenyl diphosphate galactose-rhamnose-mannose-abequose-acetyl [periplasm] => Undecaprenyl diphosphate galactose-rhamnose-mannose-abequose-acetyl [extracellular space]. O-antigen unit (O5) translocase, no gene assigned.
- H+ [periplasm] + Octadecanoate (n-C18:0) [periplasm] => H+ [cytosol] + Octadecanoate (n-C18:0) [cytosol]. Octadecanoate transport via proton symport, no gene assigned.
- H+ [periplasm] + Octadecenoate (n-C18:1) [periplasm] => H+ [cytosol] + Octadecenoate (n-C18:1) [cytosol]. Octadecenoate transport via proton symport, no gene assigned.
- ATP [cytosol] + H2O [cytosol] + Phosphate [extracellular space] => ADP [cytosol] + H+ [cytosol] + 2 Phosphate [cytosol]. Phosphate transport via ABC system (EC 3.6.3.27), encoded by WP_083460790.1 or (pstC [WP_009268870_1] and ACZ42O_RS04710 [WP_054703996_1] and WP_054703998.1 and WP_083460790.1).
- 3 Sodium [extracellular space] + Phosphate [extracellular space] => 3 Sodium [cytosol] + Phosphate [cytosol]. Phosphate transport in/out via three Na+ symporter, encoded by ACZ42O_RS04705 [WP_009268872_1].
- ATP [cytosol] + H2O [cytosol] + Putrescine [extracellular space] => ADP [cytosol] + H+ [cytosol] + Phosphate [cytosol] + Putrescine [cytosol]. Putrescine transport via ABC system (EC 3.6.3.31), encoded by ACZ42O_RS07830 [WP_022151397_1] and ACZ42O_RS07825 [WP_022151398_1] and ACZ42O_RS09235 [WP_022152648_1] and ACZ42O_RS07820 [WP_054703681_1].
- H+ [extracellular space] + Raffinose [extracellular space] => H+ [cytosol] + Raffinose [cytosol]. Raffinose transport in via proton symport, no gene assigned.
- H+ [extracellular space] + Riboflavin [extracellular space] => H+ [cytosol] + Riboflavin [cytosol]. Riboflavin transport in via proton symport, no gene assigned.
- ATP [cytosol] + H2O [cytosol] + Spermidine [extracellular space] => ADP [cytosol] + H+ [cytosol] + Phosphate [cytosol] + Spermidine [cytosol]. Spermidine transport via ABC system (EC 3.6.3.31), encoded by (ACZ42O_RS07830 [WP_022151397_1] and ACZ42O_RS07825 [WP_022151398_1] and ACZ42O_RS09235 [WP_022152648_1] and ACZ42O_RS07820 [WP_054703681_1]) or (ACZ42O_RS07830 [WP_022151397_1] and ACZ42O_RS07825 [WP_022151398_1] and ACZ42O_RS07815 [WP_054703679_1] and ACZ42O_RS07820 [WP_054703681_1]).
- Sulfur [extracellular space] <=> Sulfur [cytosol]. Sulfur diffusion, spontaneous (no gene).
- H+ [extracellular space] + Thymine [extracellular space] <=> H+ [cytosol] + Thymine [cytosol]. Thymine transport inout via proton symport, no gene assigned.
- H+ [extracellular space] + L-Threonine [extracellular space] <=> H+ [cytosol] + L-Threonine [cytosol]. L threonine reversible transport via proton symport, no gene assigned.
- H+ [extracellular space] + Urate [extracellular space] <=> H+ [cytosol] + Urate [cytosol]. Urate permease, no gene assigned.
- H+ [extracellular space] + L-Valine [extracellular space] <=> H+ [cytosol] + L-Valine [cytosol]. L valine reversible transport via proton symport, encoded by brnQ [WP_054705304_1] or (ACZ42O_RS11875 [WP_009268680_1] and ACZ42O_RS11880 [WP_009268681_1]).
- H+ [extracellular space] + Xanthine [extracellular space] => H+ [cytosol] + Xanthine [cytosol]. Xanthine transport in via proton symport, encoded by ACZ42O_RS04405 [WP_009268990_1].
- ATP [cytosol] + H2O [cytosol] + Xylotriose [extracellular space] => ADP [cytosol] + H+ [cytosol] + Phosphate [cytosol] + Xylotriose [cytosol]. Xylotriose ABC transport, no gene assigned.
- ATP [cytosol] + H2O [cytosol] + D-Xylose [extracellular space] => ADP [cytosol] + H+ [cytosol] + Phosphate [cytosol] + D-Xylose [cytosol]. D-xylose transport via ABC system, encoded by ACZ42O_RS12125 [WP_022151545_1] and ACZ42O_RS14005 [WP_054703344_1] and ACZ42O_RS03705 [WP_054705199_1].
- ATP [cytosol] + H2O [cytosol] + Xylan (4 backbone units, 1 glcur side chain) [extracellular space] => ADP [cytosol] + H+ [cytosol] + Phosphate [cytosol] + Xylan (4 backbone units, 1 glcur side chain) [cytosol]. Oligo-xylan ABC transport, no gene assigned.
- ATP [cytosol] + H2O [cytosol] + Xylobiose [extracellular space] => ADP [cytosol] + H+ [cytosol] + Phosphate [cytosol] + Xylobiose [cytosol]. Xylobiose ABC transport, no gene assigned.
- ATP [cytosol] + H2O [cytosol] + D-Ribose [extracellular space] => ADP [cytosol] + H+ [cytosol] + Phosphate [cytosol] + D-Ribose [cytosol]. D-ribose transport via ABC system (EC 3.6.3.17), encoded by ACZ42O_RS10125 [WP_022151517_1] and ACZ42O_RS12100 [WP_054703753_1] and ACZ42O_RS04260 [WP_054704372_1] and ACZ42O_RS03705 [WP_054705199_1].
- ATP [cytosol] + H2O [cytosol] + D-Ribose [cytosol] => ADP [cytosol] + H+ [cytosol] + Phosphate [cytosol] + D-Ribose [extracellular space]. D ribose transport out via ABC system, encoded by ACZ42O_RS10125 [WP_022151517_1] and ACZ42O_RS12100 [WP_054703753_1] and ACZ42O_RS04260 [WP_054704372_1] and ACZ42O_RS03705 [WP_054705199_1].

Subsystem: Transport